Na+-translocating Fd:NADH oxidoreductase in Solidesulfovibrio magneticus RS-1

Genome GCF_000010665.1 (Thermodesulfobacteriota); 1 of 6 orthologous groups present.

- RnfC, Na+-translocating ferredoxin:NAD+ oxidoreductase  RNF, RnfC subunit (COG4656; EC 7.2.1.2): DMR_RS00775 (WP_012749775.1, 323 aa)
  2 reduced [2Fe-2S]-[ferredoxin] + Na(+)(in) + NAD(+) + H(+) = 2 oxidized [2Fe-2S]-[ferredoxin] + Na(+)(out) + NADH
Not found in this genome: RnfA (COG4657), RnfB (COG2878), RnfD (COG4658), RnfE (COG4660), RnfG (COG4659)
